Organism: Microlunatus soli. Proteins placed by automatic annotation (unreviewed entries).

Member: purine-nucleoside phosphorylase (EC 2.4.2.1). Genes: SAMN04489812_4721 (A0A1H1YQM3)
  a purine D-ribonucleoside + phosphate = a purine nucleobase + alpha-D-ribose 1-phosphate [RHEA:19805]
Member: purine-nucleoside phosphorylase (EC 2.4.2.1). Genes: SAMN04489812_3942 (A0A1H1X7W3)
  a purine 2'-deoxy-D-ribonucleoside + phosphate = a purine nucleobase + 2-deoxy-alpha-D-ribose 1-phosphate [RHEA:36431]

Pathway: purine nucleoside salvage (purine metabolism) in Microlunatus soli.
